One subsystem of AGORA2 Clostridium clostridioforme 90A6, a genome-scale metabolic model of Clostridium clostridioforme 90A6, version 2.01: 4 reactions and 12 genes.

- Geranyl diphosphate + H2O ⇌ (3R)-Linalool + Diphosphate in the cytosol. geranyl-diphosphate diphosphate-lyase [(3R)-linalool-forming], encoded by HMPREF1083_RS00160 or WP_002586797.1 or WP_002567726.1 or HMPREF1083_RS19515.
- H2O + NAD+ + trans-Citral ⇌ Geranic acid + 2 H+ + NADH in the cytosol. geranial:NAD+ oxidoreductase, encoded by HMPREF1083_RS00850 or WP_002583313.1.
- 3-Hydroxy-5-methylhex-4-enoyl-CoA + NAD+ ⇌ 5-Methyl-3-oxo-4-hexenoyl-CoA + H+ + NADH in the cytosol. 3-hydroxy-5-methylhex-4-enoyl-CoA:NAD+ oxidoreductase, encoded by HMPREF1083_RS29030.
- 3-Hydroxy-3-(4-methylpent-3-en-1-yl)glutaryl-CoA ⇌ 7-Methyl-3-oxo-6-octenoyl-CoA + Acetate in the cytosol. 3-hydroxy-3-(4-methylpent-3-en-1-yl)glutaryl-CoA acetate-lyase, encoded by HMPREF1083_RS14015 or WP_002585914.1 or HMPREF1083_RS09410 or WP_002585740.1 or HMPREF1083_RS14915.

Genes: HMPREF1083_RS00160, WP_002586797.1, WP_002567726.1, HMPREF1083_RS19515, HMPREF1083_RS00850, WP_002583313.1, HMPREF1083_RS29030, HMPREF1083_RS14015, WP_002585914.1, HMPREF1083_RS09410, WP_002585740.1, HMPREF1083_RS14915

Subsystem: Geraniol degradation